Flavonoid biosynthesis in Mikania micrantha

Class: Secondary metabolite biosynthesis. Proteins placed by automatic annotation (unreviewed entries).

Other members. Genes: E3N88_23837 (A0A5N6NEE0), E3N88_23835 (A0A5N6NEK7), E3N88_23910 (A0A5N6NFP2), E3N88_23834 (A0A5N6NG45), E3N88_23911 (A0A5N6NG86), E3N88_23909 (A0A5N6NH96), E3N88_07458 (A0A5N6PSN3)
